Regulon: LOC101513362 targets
Species: Cicer arietinum
Database: PlantRegMap
Product: uncharacterized LOC101513362
Method: promoter scan with the factor's binding motif, no further support

Genes with the motif in their promoter (764):
LOC101510145, LOC101496519, LOC101502995, LOC101507166, LOC101488854, LOC101511642, LOC101511865, LOC101504436, LOC101515054, LOC101495133, LOC105851248, LOC101501684, LOC101505507, LOC101489969, LOC101515492, LOC101515667, LOC101503222, LOC101491992, LOC101513361, LOC101507469, LOC101506068, LOC101493947, LOC101499030, LOC101488472, LOC101496664,
LOC105852951, LOC101512085, LOC101515432, LOC101498394, LOC101493105, LOC101489552, LOC101510769, LOC101492207, LOC101513796, LOC101493633, LOC101515002, TRNAW-CCA, LOC105852087, LOC101488595, LOC101510449, LOC105851566, LOC101514449, LOC105852066, LOC101501733, LOC101493843, LOC101506901, LOC105852867, LOC101502086, LOC101509038, LOC101493317,
LOC101510073, LOC101501181, LOC101488813, LOC101503673, LOC101503872, LOC101511442, LOC105852540, LOC101511047, LOC105852512, LOC101494326, LOC101500365, LOC101490442, LOC101499617, LOC101502957, LOC101494873, LOC101509429, LOC101509105, LOC101512602, LOC101495988, LOC101490278, LOC101515505, LOC101506487, LOC101501514, LOC101507947, LOC101510523,
LOC101501140, LOC101488343, LOC101501058, LOC101490212, LOC101499262, LOC101494513, LOC101496544, LOC101492489, LOC101492761, LOC105853133, LOC101490270, LOC101493823, LOC101510722, LOC101490852, LOC101510836, LOC101510387, LOC101498479, LOC101489723, LOC101511180, LOC101503659, LOC101500212, LOC101513845, LOC101515764, LOC101500048, LOC101513608,
LOC101499742, LOC101510468, LOC101494219, LOC101511575, LOC101501751, LOC101506621, LOC101496288, LOC101498232, LOC101503350, LOC101509959, LOC101496399, LOC101500053, LOC101507754, LOC101491122, LOC101507890, LOC101490371, LOC101492096, LOC105852884, LOC101498021, HP3, LOC101506812, LOC101502131, LOC105851092, LOC101500615, LOC101515009,
LOC101513376, LOC101492725, LOC101505734, LOC101515549, LOC101499515, LOC101500864, LOC101495037, LOC101515315, LOC101495373, LOC101506260, TRNAD-GUC, LOC101514408, LOC105851285, LOC101512517, LOC101492923, LOC101514107, LOC101496262, LOC101500969, LOC101504469, LOC101490311, LOC101508795, LOC101493941, LOC101503548, LOC101504199, LOC101508978,
LOC101492628, LOC101497746, LOC101489138, LOC101497034, LOC101514076, LOC105851536, LOC101509278, LOC101510331, LOC105852441, LOC101508447, LOC105852599, LOC101511817, LOC101498951, LOC101508524, LOC105851152, LOC101504478, LOC101500851, LOC101510682, LOC101495503, LOC101495881, LOC101512329, LOC101513488, LOC101501193, LOC101493346, LOC101495773,
LOC105852411, LOC101492788, LOC101502723, LOC101505291, LOC101493707, LOC101489260, LOC101510136, LOC101494111, LOC105852842, LOC101505597, LOC101500184, LOC101498485, LOC101507654, LOC101509018, LOC101500569, LOC101510599, LOC105852034, LOC101514047, LOC101509746, LOC101505174, LOC101503938, LOC101497637, LOC101496606, LOC101489072, LOC101507965,
LOC101490643, LOC101500361, LOC101498987, LOC101494547, LOC101514072, LOC101509116, LOC101498959, LOC101490808, LOC101492877, LOC101505612, LOC101490301, LOC101505615, LOC101503327, LOC101502773, LOC101505221, LOC101509122, TRNAG-UCC, LOC101492218, UGT84F2, LOC105852430, LOC101492265, LOC101494300, LOC101514248, LOC101513710, LOC101506268,
LOC101503071, LOC101488784, LOC101496233, LOC101488532, LOC101507163, LOC101495307, LOC101501686, LOC101497405, LOC101515776, LOC101496800, LOC101499714, LOC101509265, LOC101495018, LOC101502279, LOC101501156, LOC101515487, LOC105851217, LOC101497930, LOC101503191, LOC101491987, LOC101491965, LOC101505536, LOC101498272, LOC101513081, LOC101499592,
LOC101491568, LOC101505259, LOC101494409, LOC101498149, LOC101503619, LOC101500561, LOC101514958, LOC105851833, LOC101501241, LOC101495913, LOC101509665, LOC101512637, LOC101505829, LOC105851355, LOC101503316, LOC101494882, LOC105851154, LOC101512215, LOC101493124, LOC101499950, LOC101506508, LOC105852380, LOC105852853, LOC101492226, LOC101507650,
LOC101508929, LOC101511967, LOC101495248, LOC105851421, LOC101509194, LOC101500785, LOC101514389, LOC101508826, LOC105851134, LOC101493960, LOC101513913, LOC101490978, LOC101505043, LOC101496148, LOC101502632, LOC101494228, LOC105852089, LOC101500592, LOC101491916, LOC101513066, LOC101489155, LOC101505621, LOC101510359, LOC101496712, LOC101515030,
LOC101505313, LOC101506512, LOC101494210, LOC101495956, LOC101504280, LOC101503826, LOC101490259, LOC101510985, LOC101514510, LOC105852004, LOC101504298, LOC101503280, LOC101494947, LOC101496753, LOC101508771, LOC101514845, LOC101499488, LOC101512723, LOC105851440, LOC101510247, LOC101493196, LOC101502933, LOC101503818, LOC101505901, LOC101490987,
LOC101497178, LOC101511272, LOC101504801, LOC101502286, LOC101511025, LOC101500268, LOC101495704, LOC101511869, LOC101513334, LOC101511245, LOC101493635, LOC101512668, LOC101511706, LOC101508428, LOC101504311, LOC105852377, LOC101490933, LOC101507883, LOC101513599, UGT79B24, LOC105852470, LOC101505403, LOC101489017, LOC101497210, LOC101511910,
LOC101496005, LOC101495596, LOC101506052, LOC101491912, LOC101505262, LOC101492911, LOC101503478, LOC101512782, LOC101503993, LOC101499023, LOC101491330, LOC105852631, LOC101508274, LOC101491972, LOC105852522, LOC101514355, LOC101501991, LOC101504278, LOC101506393, LOC101494078, LOC101511306, LOC101512007, LOC101493973, LOC101489092, LOC105852160,
LOC101489433, LOC101488887, LOC105852429, LOC105851999, LOC101492910, LOC101500601, LOC101490708, LOC101511609, LOC101507085, LOC101512242, LOC105851920, LOC101503254, LOC101508623, LOC101508130, LOC101503306, LOC101488961, LOC105852242, LOC101506149, LOC101501251, LOC101489872, LOC101492962, LOC101497222, LOC105851535, LOC101510278, LOC101490809,
LOC101508129, LOC105851869, LOC101511021, LOC101495690, LOC101504144, LOC105851108, LOC101511499, LOC101493603, LOC101499390, LOC101503401, LOC105852488, LOC105851223, LOC101489055, LOC101507473, LOC101499865, LOC101515105, LOC101515280, LOC101494446, LOC101513454, LOC101506180, LOC101513795, LOC105851694, LOC101491677, LOC101506255, LOC105851238,
LOC101510535, LOC101514451, LOC101510099, LOC105851559, LOC101507039, LOC101505638, LOC101496627, LOC101499489, LOC101505629, LOC101505323, LOC101502693, LOC101498415, LOC101508201, LOC101496027, LOC101504759, LOC101497106, LOC101512654, LOC101488705, LOC101499765, LOC105851826, LOC101507941, LOC101489929, LOC105851204, LOC101497125, LOC101512191,
LOC101488793, LOC101511011, LOC101490420, LOC101495473, LOC101512484, LOC101512161, LOC101496645, LOC101493366, LOC101500292, LOC101503264, LOC101512286, LOC101512091, LOC101494573, LOC105851367, LOC101494250, LOC101497540, LOC101508122, LOC101500176, LOC101506179, LOC101507589, LOC101511957, LOC105852140, LOC101492880, LOC101497186, LOC105852262,
LOC101496316, LOC101514669, LOC101515689, LOC101505715, LOC101509185, LOC101500790, LOC101500069, LOC101511538, LOC101510022, LOC101498844, LOC101509970, LOC101505084, LOC101496280, LOC101490659, LOC101503495, LOC101494396, LOC101505217, LOC101506387, LOC101506020, LOC101489209, LOC101504954, LOC101495359, LOC101494756, LOC101512382, LOC101493718,
LOC101514080, LOC101513976, LOC101504437, LOC101492541, LOC101497644, LOC101500397, LOC101491441, LOC101511444, LOC101506443, LOC101502256, LOC101497088, LOC101514562, LOC101507656, LOC101488541, LOC105851567, LOC101506844, LOC105853029, LOC101494918, LOC101490150, LOC101515483, LOC101503284, LOC101504371, LOC101506473, LOC101494399, LOC101508267,
LOC101501916, LOC101491236, LOC101499801, LOC105853093, LOC101492020, LOC101497420, LOC101488741, LOC101508213, LOC105851178, LOC101507308, LOC101504128, LOC101513569, LOC101509731, LOC105852230, LOC105851401, LOC101492734, LOC101502348, LOC101509833, LOC101502421, LOC101505494, LOC101503449, LOC105851950, LOC101511702, LOC101492988, LOC101496856,
LOC101489318, LOC101506429, LOC101489225, LOC101491063, LOC101510268, LOC101503474, LOC101488492, LOC101488312, LOC101495433, LOC101499114, LOC101496476, LOC105852164, LOC101515084, LOC101505487, LOC101501301, LOC101496105, LOC101489635, LOC101511437, LOC101508419, LOC101504672, LOC101491934, LOC101507555, LOC101506742, LOC101508878, LOC101503021,
LOC101509829, LOC101489627, LOC101511816, LOC101497787, LOC101507647, LOC101500827, LOC105851369, LOC101497503, LOC101493162, LOC101506989, LOC105852516, LOC101493872, LOC101490966, LOC101512638, LOC101513977, LOC101507927, LOC101506856, LOC101504647, LOC101503260, LOC101488240, LOC101513104, LOC101506816, LOC101496214, LOC101515137, LOC101496143,
LOC101513699, LOC105852591, LOC101511948, LOC101509717, LOC101499414, LOC101507990, LOC101492768, rpl14, LOC101508005, LOC101490431, LOC101499095, LOC105851562, LOC101491243, LOC105852752, LOC101515245, LOC101493851, LOC101502949, LOC101488803, LOC101502728, LOC101491998, LOC101495760, LOC101515254, LOC101498266, LOC101506694, LOC105852095,
LOC101509459, LOC101511754, LOC105852353, LOC101514704, LOC101496975, LOC101498377, LOC105851617, LOC101505367, LOC101490466, LOC101508838, LOC101510277, LOC105851405, LOC105851360, LOC105852287, LOC101500692, LOC101494145, LOC101495529, LOC101505894, LOC101492219, LOC101495831, LOC101491414, LOC101499355, LOC105853072, LOC101490897, LOC105852667,
LOC101503282, LOC101500691, LOC101504057, LOC101512960, LOC101513585, LOC101490641, LOC101494159, LOC101503498, LOC101489352, LOC101492212, LOC101502631, LOC101513625, LOC101498139, LOC101511467, LOC101508435, LOC105851962, LOC101494733, LOC101491637, LOC101495434, LOC101512229, LOC101503380, LOC101491714, LOC101492246, LOC101498103, LOC101508255,
LOC105851368, LOC101506009, LOC101512787, LOC101504764, LOC101511175, LOC101506689, LOC101506102, LOC101495663, LOC101496843, LOC101501929, LOC101495083, LOC101489310, LOC101508993, LOC101502816, LOC101514250, LOC101499424, LOC101493087, LOC101511676, LOC101499523, LOC101507176, LOC101489899, LOC101497915, LOC101503607, LOC101490624, LOC101505148,
LOC101489430, LOC101511891, LOC101489358, LOC101505442, LOC101509652, LOC101515561, LOC101504886, LOC101506057, LOC101490427, LOC101505153, LOC101503056, LOC101504531, LOC101507018, LOC101507247, LOC101501688, LOC101509456, LOC105851630, LOC101513026, LOC101489018, LOC105851079, LOC105851515, LOC101494208, LOC101506294, LOC101502960, LOC101492508,
LOC101496156, LOC101494389, LOC101507153, LOC101510351, LOC101507177, LOC101493420, LOC101513757, LOC101492239, LOC101507844, LOC101502620, LOC101514595, LOC101513191, LOC105852904, LOC101514374, LOC101507112, LOC101508214, LOC101502177, LOC101491096, LOC101508407, LOC101510994, LOC101503940, LOC101513715, LOC101501119, LOC101500879, LOC101491615,
LOC101489572, LOC105852437, LOC101511841, LOC101499697, LOC101496533, LOC101513896, LOC101496820, LOC101505889, LOC101494225, LOC101502195, LOC105852620, LOC101515163, LOC101514820, LOC101502950
